Malonyl-CoA biosynthesis in Saitoella complicata NRRL Y-17804

Class: Lipid metabolism. Proteins placed by automatic annotation (unreviewed entries).

Sub-pathway: malonyl-CoA from acetyl-CoA
Step 1 of 1: biotin carboxylase (EC 6.3.4.14); acetyl-CoA carboxylase (EC 6.4.1.2). Genes: G7K_1062-t1 (A0A0E9NAH6)
  N(6)-biotinyl-L-lysyl-[protein] + hydrogencarbonate + ATP = N(6)-carboxybiotinyl-L-lysyl-[protein] + ADP + phosphate + H(+) [RHEA:13501]
  hydrogencarbonate + acetyl-CoA + ATP = malonyl-CoA + ADP + phosphate + H(+) [RHEA:11308]
